A KEGG organism pathway
Organism: Aeromonas simiae (Prokaryotes > Bacteria > other Gammaproteobacteria > Aeromonas)
The steps and any description are KEGG's general ones. This genome's genes are matched to them by orthology.

## Reaction sequence 1
1) D-Fructose 6-phosphate + D-Glyceraldehyde 3-phosphate <=> D-Erythrose 4-phosphate + D-Xylulose 5-phosphate (R01067, EC 2.2.1.1). Catalysed by transketolase: tkt (FE240_13350).
2) D-Erythrose 4-phosphate + D-Fructose 6-phosphate <=> Sedoheptulose 7-phosphate + D-Glyceraldehyde 3-phosphate. Sedoheptulose 7-phosphate + D-Glyceraldehyde 3-phosphate <=> D-Erythrose 4-phosphate + D-Fructose 6-phosphate (R08575, EC 2.2.1.2). Catalysed by transaldolase: tal (FE240_13440).
3) Sedoheptulose 7-phosphate + D-Glyceraldehyde 3-phosphate <=> D-Ribose 5-phosphate + D-Xylulose 5-phosphate (R01641, EC 2.2.1.1). Catalysed by transketolase: tkt.
4) D-Xylulose 5-phosphate <=> D-Ribulose 5-phosphate. D-Ribulose 5-phosphate <=> D-Xylulose 5-phosphate (R01529, EC 5.1.3.1). Catalysed by ribulose-phosphate 3-epimerase: FE240_02320.
5) D-Ribulose 5-phosphate <=> D-Ribose 5-phosphate. D-Ribose 5-phosphate <=> D-Ribulose 5-phosphate (R01056, EC 5.3.1.6). Catalysed by ribose 5-phosphate isomerase A: rpiA (FE240_11260).

## Reaction sequence 2 (genes listed for only part of it)
1) beta-D-Glucose 6-phosphate => D-Glucono-1,5-lactone 6-phosphate. Reaction R02736 or R10907. No gene is listed for this step.
2) D-Glucono-1,5-lactone 6-phosphate => 6-Phospho-D-gluconate. Reaction R02035. No gene is listed for this step.
3) 6-Phospho-D-gluconate => D-Ribulose 5-phosphate. Reaction R01528 or R10221. No gene is listed for this step.
4) D-Ribulose 5-phosphate <=> D-Xylulose 5-phosphate. Reaction R01529 (FE240_02320), as in step 4 of reaction sequence 1.
5) From the product of step 3: D-Ribulose 5-phosphate <=> D-Ribose 5-phosphate. Reaction R01056 (rpiA), as in step 5 of reaction sequence 1.
6) D-Ribose 5-phosphate + D-Xylulose 5-phosphate <=> Sedoheptulose 7-phosphate + D-Glyceraldehyde 3-phosphate. Reaction R01641 (tkt), as in step 3 of reaction sequence 1.
7) Sedoheptulose 7-phosphate + D-Glyceraldehyde 3-phosphate <=> D-Erythrose 4-phosphate + D-Fructose 6-phosphate. Reaction R08575 (tal), as in step 2 of reaction sequence 1.
8) D-Erythrose 4-phosphate + D-Xylulose 5-phosphate <=> D-Fructose 6-phosphate + D-Glyceraldehyde 3-phosphate. Reaction R01067 (tkt), as in step 1 of reaction sequence 1.
9) D-Fructose 6-phosphate <=> alpha-D-Glucose 6-phosphate. alpha-D-Glucose 6-phosphate <=> D-Fructose 6-phosphate (R13199, EC 5.3.1.9). Catalysed by glucose-6-phosphate isomerase: FE240_00390.
10) alpha-D-Glucose 6-phosphate <=> beta-D-Glucose 6-phosphate (R02739, EC 5.3.1.9). Catalysed by glucose-6-phosphate isomerase: FE240_00390.

## Reaction sequence 3 (genes listed for only part of it)
1) D-Ribulose 5-phosphate + Formaldehyde <=> D-arabino-Hex-3-ulose 6-phosphate. Reaction R05338. No gene is listed for this step.
2) D-arabino-Hex-3-ulose 6-phosphate <=> D-Fructose 6-phosphate. Reaction R05339. No gene is listed for this step.
3) D-Fructose 6-phosphate => D-Fructose 1,6-bisphosphate. ATP + D-Fructose 6-phosphate <=> ADP + D-Fructose 1,6-bisphosphate (R00756, EC 2.7.1.11). Catalysed by 6-phosphofructokinase 1: pfkA (FE240_09445).
4) D-Fructose 1,6-bisphosphate <=> D-Glyceraldehyde 3-phosphate. D-Fructose 1,6-bisphosphate <=> Glycerone phosphate + D-Glyceraldehyde 3-phosphate (R01068, EC 4.1.2.13). Catalysed by fructose-bisphosphate aldolase, class II: fbaA (FE240_13130).

## Reaction sequence 4 (genes listed for only part of it)
1) beta-D-Glucose 6-phosphate => D-Glucono-1,5-lactone 6-phosphate. Reaction R02736. No gene is listed for this step.
2) D-Glucono-1,5-lactone 6-phosphate => 6-Phospho-D-gluconate. Reaction R02035. No gene is listed for this step.
3) 6-Phospho-D-gluconate => 2-Dehydro-3-deoxy-6-phospho-D-gluconate. 6-Phospho-D-gluconate <=> 2-Dehydro-3-deoxy-6-phospho-D-gluconate + H2O (R02036, EC 4.2.1.12). Catalysed by phosphogluconate dehydratase: FE240_00650.
4) 2-Dehydro-3-deoxy-6-phospho-D-gluconate <=> D-Glyceraldehyde 3-phosphate + Pyruvate (R05605, EC 4.1.2.14). Catalysed by 2-dehydro-3-deoxyphosphogluconate aldolase / (4S)-4-hydroxy-2-oxoglutarate aldolase: FE240_00645.

## Further reactions
  D-Ribose 5-phosphate <=> 5-Phospho-alpha-D-ribose 1-diphosphate. ATP + D-Ribose 5-phosphate <=> AMP + 5-Phospho-alpha-D-ribose 1-diphosphate (R01049, EC 2.7.6.1). Catalysed by ribose-phosphate pyrophosphokinase: FE240_13900.
  D-Fructose 1,6-bisphosphate => D-Fructose 6-phosphate. D-Fructose 1,6-bisphosphate + H2O <=> D-Fructose 6-phosphate + Orthophosphate (R00762, EC 3.1.3.11). Catalysed by fructose-1,6-bisphosphatase II: glpX (FE240_16930); fructose-1,6-bisphosphatase I: FE240_07525.
  alpha-D-Glucose 6-phosphate <=> beta-D-Fructose 6-phosphate (R02740, EC 5.3.1.9). Catalysed by glucose-6-phosphate isomerase: FE240_00390.
  D-Gluconic acid => 6-Phospho-D-gluconate. ATP + D-Gluconic acid <=> ADP + 6-Phospho-D-gluconate (R01737, EC 2.7.1.12). Catalysed by gluconokinase: FE240_00655.
  D-Ribose <=> D-Ribose 5-phosphate. ATP + D-Ribose <=> ADP + D-Ribose 5-phosphate (R01051, EC 2.7.1.15). Catalysed by ribokinase: rbsK (FE240_08725).
  alpha-D-Ribose 1-phosphate <=> D-Ribose 5-phosphate (R01057, EC 5.4.2.2, 5.4.2.7). Catalysed by phosphoglucomutase: FE240_05560; phosphopentomutase: FE240_01690.
  2-Deoxy-D-ribose 1-phosphate <=> 2-Deoxy-D-ribose 5-phosphate (R02749, EC 5.4.2.7). Catalysed by phosphopentomutase: FE240_01690.
  2-Deoxy-D-ribose 5-phosphate <=> D-Glyceraldehyde 3-phosphate. 2-Deoxy-D-ribose 5-phosphate <=> D-Glyceraldehyde 3-phosphate + Acetaldehyde (R01066, EC 4.1.2.4). Catalysed by deoxyribose-phosphate aldolase: deoC (FE240_01680).
  Deoxyribose <=> 2-Deoxy-D-ribose 5-phosphate. 2-Deoxy-D-ribose 5-phosphate + ADP <=> Deoxyribose + ATP (R02750, EC 2.7.1.15). Catalysed by ribokinase: rbsK.

Name of this pathway: Pentose phosphate pathway - Aeromonas simiae
KEGG pathway asim00030
Class: Metabolism > Carbohydrate metabolism

## Modules complete in this genome
  PRPP biosynthesis, ribose-5P => PRPP (M00005)
  Pentose phosphate pathway, non-oxidative phase, fructose-6P => ribose-5P (M00007)
